Pathway: Glutathione metabolism - Latilactobacillus graminis
KEGG pathway lgm00480
Organism: Latilactobacillus graminis (Prokaryotes > Bacteria > Bacilli > Latilactobacillus)
Genes are placed on KEGG's reference pathway by orthology. The organism may not use every step.
Class: Metabolism > Metabolism of other amino acids

Reactions
L-Glutamate => gamma-L-Glutamyl-L-cysteine. ATP + L-Glutamate + L-Cysteine <=> ADP + Orthophosphate + gamma-L-Glutamyl-L-cysteine (R00894, EC 6.3.2.2). Catalysed by glutamate---cysteine ligase / glutathione synthase: gshAB (LG542_04460).
gamma-L-Glutamyl-L-cysteine => Glutathione. ATP + gamma-L-Glutamyl-L-cysteine + Glycine <=> ADP + Orthophosphate + Glutathione (R00497, EC 6.3.2.3). Catalysed by glutamate---cysteine ligase / glutathione synthase: gshAB.
NADPH + Glutathione disulfide => NADP+ + Glutathione. 2 Glutathione + NADP+ <=> Glutathione disulfide + NADPH + H+ (R00115, EC 1.8.1.7). Catalysed by glutathione reductase (NADPH): LG542_00560.
Cys-Gly => Glycine + L-Cysteine. Cys-Gly + H2O <=> L-Cysteine + Glycine (R00899, EC 3.4.11.2). Catalysed by aminopeptidase N: LG542_08035.
R-S-Cysteinylglycine => S-Substituted L-cysteine + Glycine. R-S-Cysteinylglycine + H2O <=> S-Substituted L-cysteine + Glycine (R04951, EC 3.4.11.2). Catalysed by aminopeptidase N: LG542_08035.
NADP+ => NADPH. 6-Phospho-D-gluconate + NADP+ <=> D-Ribulose 5-phosphate + CO2 + NADPH + H+ (R01528, EC 1.1.1.44). Catalysed by 6-phosphogluconate dehydrogenase: gndA (LG542_03005), gnd (LG542_07680).
NADP+ => NADPH. beta-D-Glucose 6-phosphate + NADP+ <=> D-Glucono-1,5-lactone 6-phosphate + NADPH + H+ (R02736, EC 1.1.1.363, 1.1.1.49). Catalysed by glucose-6-phosphate 1-dehydrogenase: LG542_07440.
